EMBL GEMs Turicella otitidis ATCC 51513: Nucleotide Salvage Pathway
Organism: Turicella otitidis ATCC 51513
67 reactions and 35 genes.
The model file names no subsystems; reactions are grouped by the subsystem or pathway that their identifiers have in BiGG, VMH, KEGG or MetaCyc, so a group may be only a fragment of its pathway.

1. Adenosine deaminase (ADA), EC 3.5.4.4
   Adenosine + H+ + H2O → Inosine + Ammonium  (cytosol)
   Genes: WP_004601068.1

2. Inosine hydrolase (INSH), EC 3.2.2.8
   H2O + Inosine → Hypoxanthine + D-Ribose  (cytosol)
   Genes: WP_004599984.1

3. Hypoxanthine phosphoribosyltransferase (Hypoxanthine) (HXPRT), EC 2.4.2.8
   Hypoxanthine + 5-Phospho-alpha-D-ribose 1-diphosphate → IMP + Diphosphate  (cytosol)
   Genes: WP_004601237.1

4. Adenylate kinase (ADK1), EC 2.7.4.3
   AMP + ATP ⇌ 2 ADP  (cytosol)
   Genes: WP_004601422.1

5. Adentylate kinase (GTP) (ADK3), EC 2.7.4.4
   AMP + GTP ⇌ ADP + GDP  (cytosol)
   Genes: WP_004601422.1

6. Adenylate cyclase (ADNCYC), EC 4.6.1.1
   ATP → CAMP + Diphosphate  (cytosol)
   Genes: WP_004601136.1 or WP_004601645.1

7. 3',5'-cyclic-nucleotide phosphodiesterase (PDE1), EC 3.1.4.53
   CAMP + H2O → AMP + H+  (cytosol)

8. Ap4A synthetase (AP4AS), EC 2.7.7
   2 ATP + H+ → P1,P4-Bis(5'-adenosyl) tetraphosphate + Diphosphate  (cytosol)
   Genes: WP_004601226.1

9. Ap4A hydrolase (AP4AH), EC 3.6.1.41
   P1,P4-Bis(5'-adenosyl) tetraphosphate + H2O → 2 ADP + 2 H+  (cytosol)

10. ATP amine hydrolysis (spontaneous) (ATPHs), EC 3.5.4.18
   ATP + H+ + H2O → ITP + Ammonium  (cytosol)
   Genes: none (spontaneous)

11. Adentylate kinase (ITP) (ADK4)
   AMP + ITP ⇌ ADP + IDP  (cytosol)
   Genes: WP_004601422.1

12. Nucleoside-triphosphatase (ITP) (NTP10), EC 3.6.1.5
   H2O + ITP → H+ + IDP + Phosphate  (cytosol)
   Genes: WP_004601023.1

13. Nucleoside triphosphate pyrophosphorylase (itp) (NTPP9), EC 3.6.1.8
   H2O + ITP → H+ + IMP + Diphosphate  (cytosol)
   Genes: WP_004600448.1

14. Cytosine deaminase (CSND), EC 3.5.4.1
   Cytosine + H+ + H2O → Ammonium + Uracil  (cytosol)
   Genes: WP_004601556.1

15. Deoxyuridine phosphorylase (DURIPP), EC 2.4.2.4
   Deoxyuridine + Phosphate ⇌ 2-Deoxy-D-ribose 1-phosphate + Uracil  (cytosol)
   Genes: WP_004601560.1

16. Purine-nucleoside phosphorylase (Deoxyadenosine) (PUNP2), EC 2.4.2.1
   Deoxyadenosine + Phosphate ⇌ 2-Deoxy-D-ribose 1-phosphate + Adenine  (cytosol)
   Genes: WP_004601560.1

17. Purine-nucleoside phosphorylase (Deoxyguanosine) (PUNP4), EC 2.4.2.4
   Deoxyguanosine + Phosphate ⇌ 2-Deoxy-D-ribose 1-phosphate + Guanine  (cytosol)

18. Thymidine phosphorylase (TMDPP), EC 2.4.2.4
   Phosphate + Thymidine ⇌ 2-Deoxy-D-ribose 1-phosphate + Thymine  (cytosol)
   Genes: WP_004601563.1

19. Guanine phosphoribosyltransferase (GUAPRT), EC 2.4.2.8
   Guanine + 5-Phospho-alpha-D-ribose 1-diphosphate → GMP + Diphosphate  (cytosol)

20. Guanylate kinase (GMP:ATP) (GK1), EC 2.7.4.8
   ATP + GMP ⇌ ADP + GDP  (cytosol)
   Genes: WP_004600627.1

21. Purine-nucleoside phosphorylase (Guanosine) (PUNP3), EC 2.4.2.15
   Guanosine + Phosphate ⇌ Guanine + Alpha-D-Ribose 1-phosphate  (cytosol)

22. Purine-nucleoside phosphorylase (Adenosine) (PUNP1), EC 2.4.2.1
   Adenosine + Phosphate ⇌ Adenine + Alpha-D-Ribose 1-phosphate  (cytosol)
   Genes: WP_004601560.1

23. Adenine phosphoribosyltransferase (ADPT), EC 2.4.2.8
   Adenine + 5-Phospho-alpha-D-ribose 1-diphosphate → AMP + Diphosphate  (cytosol)
   Genes: WP_004599894.1

24. Purine-nucleoside phosphorylase (Xanthosine) (PUNP7), EC 2.4.2.1
   Phosphate + Xanthosine ⇌ Alpha-D-Ribose 1-phosphate + Xanthine  (cytosol)

25. Uracil phosphoribosyltransferase (UPPRT), EC 2.4.2.9
   5-Phospho-alpha-D-ribose 1-diphosphate + Uracil → Diphosphate + UMP  (cytosol)
   Genes: WP_004600816.1 or WP_004601065.1

26. UMP kinase (UMPK), EC 2.7.4.4
   ATP + UMP ⇌ ADP + UDP  (cytosol)
   Genes: WP_004600487.1 or WP_004601810.1

27. Cytidine deaminase (CYTD), EC 3.5.4.5
   Cytidine + H+ + H2O → Ammonium + Uridine  (cytosol)
   Genes: WP_081586458.1

28. Cytidylate kinase (CMP) (CYTK1), EC 2.7.4.25
   ATP + CMP ⇌ ADP + CDP  (cytosol)
   Genes: WP_004600487.1

29. Nucleoside-diphosphate kinase (ATP:CDP) (NDPK3), EC 2.7.4.6
   ATP + CDP ⇌ ADP + CTP  (cytosol)
   Genes: WP_004600387.1

30. Nucleoside-triphosphatase (CTP) (NTP5), EC 3.6.1.5
   CTP + H2O → CDP + H+ + Phosphate  (cytosol)
   Genes: WP_004601023.1

31. Ribonucleoside-diphosphate reductase (CDP) (RNDR3), EC 1.17.4.1
   CDP + Reduced thioredoxin → DCDP + H2O + Oxidized thioredoxin  (cytosol)
   Genes: WP_004601732.1 or (WP_004600461.1 and WP_004600462.1) or (WP_004600462.1 and WP_004601637.1)

32. Cytidylate kinase (dCMP) (CYTK2), EC 2.7.4.25
   ATP + DCMP ⇌ ADP + DCDP  (cytosol)
   Genes: WP_004600487.1

33. Nucleoside-diphosphate kinase (ATP:dCDP) (NDPK7), EC 2.7.4.6
   ATP + DCDP ⇌ ADP + DCTP  (cytosol)
   Genes: WP_004600387.1

34. DCTP deaminase (DCTPD), EC 3.5.4.13
   DCTP + H+ + H2O → DUTP + Ammonium  (cytosol)
   Genes: WP_004601312.1

35. DUTP diphosphatase (DUTPDP), EC 3.6.1.23
   DUTP + H2O → DUMP + H+ + Diphosphate  (cytosol)
   Genes: WP_004601833.1 or WP_081586425.1

36. Thymidylate synthase (TMDS), EC 2.1.1.45
   DUMP + 5,10-Methylenetetrahydrofolate → 7,8-Dihydrofolate + DTMP  (cytosol)
   Genes: WP_004600952.1 or WP_004601820.1

37. DTMP kinase (DTMPK), EC 2.7.4.9
   ATP + DTMP ⇌ ADP + DTDP  (cytosol)
   Genes: WP_004601034.1

38. Nucleoside-diphosphate kinase (ATP:dTDP) (NDPK4), EC 2.7.4.6
   ATP + DTDP ⇌ ADP + DTTP  (cytosol)
   Genes: WP_004600387.1

39. Nucleoside triphosphate pyrophosphorylase (dttp) (NTPP7), EC 3.6.1.19
   DTTP + H2O → DTMP + H+ + Diphosphate  (cytosol)
   Genes: WP_081586425.1

40. Nucleoside-diphosphate kinase (ATP:dUDP) (NDPK6), EC 2.7.4.6
   ATP + DUDP ⇌ ADP + DUTP  (cytosol)
   Genes: WP_004600387.1

41. Nucleoside triphosphate pyrophosphorylase (dctp) (NTPP3), EC 3.6.1.65
   DCTP + H2O → DCMP + H+ + Diphosphate  (cytosol)
   Genes: WP_081586425.1

42. Nucleoside triphosphate pyrophosphorylase (ctp) (NTPP4), EC 3.6.1.8
   CTP + H2O → CMP + H+ + Diphosphate  (cytosol)
   Genes: WP_081586425.1

43. Deoxycytidine deaminase (DCYTD), EC 3.5.4.5
   Deoxycytidine + H+ + H2O → Deoxyuridine + Ammonium  (cytosol)
   Genes: WP_081586458.1

44. Deoxyuridine kinase (ATP:Deoxyuridine) (DURIK1), EC 2.7.1.21
   ATP + Deoxyuridine → ADP + DUMP + H+  (cytosol)

45. GTP diphosphohydrolase (GTPH1), EC 3.6.1.5
   GTP + 2 H2O → GMP + 2 H+ + 2 Phosphate  (cytosol)
   Genes: WP_004601835.1

46. GTP amine hydrolysis (spontaneous) (GTPHs)
   GTP + H+ + H2O → Ammonium + XTP  (cytosol)
   Genes: none (spontaneous)

47. Nucleoside triphosphate pyrophosphorylase (xtp) (NTPP11), EC 3.6.1.66
   H2O + XTP → H+ + Diphosphate + Xanthosine 5'-phosphate  (cytosol)
   Genes: WP_004600448.1

48. Nucleoside-diphosphate kinase (ATP:GDP) (NDPK1), EC 2.7.4.6
   ATP + GDP ⇌ ADP + GTP  (cytosol)
   Genes: WP_004600387.1

49. Nucleoside-diphosphate kinase (ATP:UDP) (NDPK2), EC 2.7.4.6
   ATP + UDP ⇌ ADP + UTP  (cytosol)
   Genes: WP_004600387.1

50. Nucleoside triphosphate pyrophosphorylase (utp) (NTPP8), EC 3.6.1.8
   H2O + UTP → H+ + Diphosphate + UMP  (cytosol)
   Genes: WP_081586425.1

51. Nicotinate-nucleotide adenylyltransferase (NNATr), EC 2.7.7.18
   ATP + H+ + Nicotinate D-ribonucleotide ⇌ Deamino-NAD+ + Diphosphate  (cytosol)
   Genes: WP_004600379.1

52. 5'-nucleotidase (UMP) (NTD2pp), EC 3.1.3.5
   H2O + UMP → Phosphate + Uridine  (periplasm)
   Genes: WP_004601308.1

53. Nucleoside-triphosphatase (GTP) (NTP3), EC 3.6.5.6
   GTP + H2O → GDP + H+ + Phosphate  (cytosol)
   Genes: WP_004601023.1

54. Nucleoside triphosphate pyrophosphorylase (gtp) (NTPP2), EC 3.6.1.8
   GTP + H2O → GMP + H+ + Diphosphate  (cytosol)
   Genes: WP_081586425.1

55. Nucleoside triphosphate pyrophosphorylase (atp) (NTPP6), EC 3.6.1.8
   ATP + H2O → AMP + H+ + Diphosphate  (cytosol)
   Genes: WP_081586425.1

56. Nucleoside triphosphate tripolyhydrolase (NTPTP2)
   GTP + H2O → Guanosine + Inorganic triphosphate  (cytosol)
   Genes: WP_004600319.1

57. Ribonucleoside-diphosphate reductase (ADP) (RNDR1), EC 1.17.4.1
   ADP + Reduced thioredoxin → DADP + H2O + Oxidized thioredoxin  (cytosol)
   Genes: WP_004601732.1

58. Deoxyadenylate kinase (DADK), EC 2.7.4.3
   ATP + DAMP ⇌ ADP + DADP  (cytosol)
   Genes: WP_004601698.1

59. Nucleoside-diphosphate kinase (ATP:dADP) (NDPK8), EC 2.7.4.6
   ATP + DADP ⇌ ADP + DATP  (cytosol)
   Genes: WP_004600387.1

60. Nucleoside triphosphate pyrophosphorylase (datp) (NTPP5), EC 3.6.1.19
   DATP + H2O → DAMP + H+ + Diphosphate  (cytosol)
   Genes: WP_081586425.1

61. Ribonucleoside-diphosphate reductase (GDP) (RNDR2), EC 1.17.4.1
   GDP + Reduced thioredoxin → DGDP + H2O + Oxidized thioredoxin  (cytosol)
   Genes: WP_004601732.1 or (WP_004600461.1 and WP_004600462.1)

62. Deoxyguanylate kinase (dGMP:ATP) (DGK1), EC 2.7.4.8
   ATP + DGMP ⇌ ADP + DGDP  (cytosol)
   Genes: WP_004600627.1

63. Nucleoside-diphosphate kinase (ATP:dGDP) (NDPK5), EC 2.7.4.6
   ATP + DGDP ⇌ ADP + DGTP  (cytosol)
   Genes: WP_004600387.1

64. Nucleoside triphosphate pyrophosphorylase (dgtp) (NTPP1), EC 3.6.1.19
   DGTP + H2O → DGMP + H+ + Diphosphate  (cytosol)
   Genes: WP_081586425.1

65. Nucleoside triphosphate tripolyhydrolase (NTPTP1), EC 3.1.5.1
   DGTP + H2O → Deoxyguanosine + Inorganic triphosphate  (cytosol)
   Genes: WP_004600319.1

66. Ribonucleoside-diphosphate reductase (UDP) (RNDR4), EC 1.17.4.1
   Reduced thioredoxin + UDP → DUDP + H2O + Oxidized thioredoxin  (cytosol)
   Genes: WP_004601732.1

67. Xanthosine hydrolase (XTSNH), EC 3.2.2.1
   H2O + Xanthosine → D-Ribose + Xanthine  (cytosol)
   Genes: WP_004599984.1

Genes: WP_004601068.1, WP_004601422.1, WP_004601136.1, WP_004601645.1, WP_004599894.1, WP_004601226.1, WP_004601556.1, WP_081586458.1, WP_004600487.1, WP_004601698.1, WP_004601312.1, WP_004600627.1, WP_004601034.1, WP_004601560.1, WP_004601833.1, WP_081586425.1, WP_004601835.1, WP_004601237.1, WP_004599984.1, WP_004600387.1, WP_004600379.1, WP_004601308.1, WP_004601023.1, WP_004600448.1, WP_004600319.1, WP_004601732.1, WP_004600461.1, WP_004600462.1, WP_004601637.1, WP_004601563.1, WP_004600952.1, WP_004601820.1, WP_004601810.1, WP_004600816.1, WP_004601065.1